L-leucine biosynthesis in Mariniradius saccharolyticus AK6

Class: Amino-acid biosynthesis. Proteins placed by automatic annotation (unreviewed entries).

Sub-pathway: L-leucine from 3-methyl-2-oxobutanoate
Step 1 of 4: 2-isopropylmalate synthase (EC 2.3.3.13). Genes: leuA (C943_03404, M7Y1U9)
  3-methyl-2-oxobutanoate + acetyl-CoA + H2O = (2S)-2-isopropylmalate + CoA + H(+) [RHEA:21524]
Step 2 of 4: 3-isopropylmalate dehydratase (EC 4.2.1.33). Genes: leuD (C943_03406, M7XIP8), leuC (C943_03405, M7XJI5)
  (2R,3S)-3-isopropylmalate = (2S)-2-isopropylmalate [RHEA:32287]
Step 3 of 4: 3-isopropylmalate dehydrogenase (EC 1.1.1.85). Genes: leuB (C943_03408, M7YC20)
  (2R,3S)-3-isopropylmalate + NAD(+) = 4-methyl-2-oxopentanoate + CO2 + NADH [RHEA:32271]
Step 4 of 4: branched-chain-amino-acid transaminase (EC 2.6.1.42). Genes: C943_03050 (M7Y321)
  L-leucine + 2-oxoglutarate = 4-methyl-2-oxopentanoate + L-glutamate [RHEA:18321]
  L-valine + 2-oxoglutarate = 3-methyl-2-oxobutanoate + L-glutamate [RHEA:24813]
  L-isoleucine + 2-oxoglutarate = (S)-3-methyl-2-oxopentanoate + L-glutamate [RHEA:24801]
